A KEGG organism pathway
Organism: Aethina tumida (small hive beetle) (Eukaryotes > Animals > Insects > Coleoptera)
The steps and any description are KEGG's general ones. This genome's genes are matched to them by orthology.

Genes:
- Pop1 (109595734): ribonucleases P/MRP protein subunit POP1 [K01164; EC 3.1.26.5]
- 126265483: large subunit 28S/25S ribosomal RNA [K01982]
- 109600591: casein kinase II subunit alpha isoform X2 [K03097; EC 2.7.11.1]
- CkIIalpha (109604585): casein kinase II subunit alpha isoform X1 [K03097; EC 2.7.11.1]
- CkIIbeta (109594429): casein kinase II subunit beta [K03115]
- eIF6 (109609005): translation initiation factor 6 [K03264]
- Pop5 (109606541): ribonuclease P/MRP protein subunit POP5 [K03537; EC 3.1.26.5]
- Pop4 (109600904): uncharacterized protein LOC109600904 [K03538; EC 3.1.26.5]
- Rpp30 (109602730): ribonuclease P protein subunit P30 [K03539; EC 3.1.26.5]
- drosha (109604324): ribonuclease 3 [K03685; EC 3.1.26.3]
- Non1 (109597272): nucleolar GTP-binding protein [K06943]
- RIOK1 (109595262): serine/threonine-protein kinase RIO1 [K07178; EC 2.7.11.1]
- RIOK2 (109607217): uncharacterized protein LOC109607217 [K07179; EC 2.7.11.1]
- Nmd3 (109608638): 60S ribosomal export protein NMD3 [K07562]
- 109594291: GTP-binding nuclear protein Ran-like [K07936]
- Ran (109595959): GTP-binding nuclear protein Ran [K07936]
- Rtc1 (109602258): RNA 3'-terminal phosphate cyclase-like protein [K11108]
- 109596584: H/ACA ribonucleoprotein complex subunit 1 [K11128]
- 109608027: H/ACA ribonucleoprotein complex subunit 2 [K11129]
- 109607385: H/ACA ribonucleoprotein complex subunit 3 [K11130]
- 109597219: RNA-binding protein NOB1 [K11883]
- pcm (109606295): 5'-3' exoribonuclease 1 [K12618; EC 3.1.13.-]
- Rat1 (109602843): 5'-3' exoribonuclease 2 [K12619; EC 3.1.13.-]
- hoip (109604783): U4/U6 small nuclear ribonucleoprotein SNU13 [K12845]
- 109597006: oligoribonuclease [K13288; EC 3.1.-.-]
- Nxt1 (109606385): NTF2-related export protein 1/2 [K14285]
- 109593935: exportin-1 [K14290]
- l(1)G0020 (109600769): N-acetyltransferase 10 [K14521; EC 2.3.1.-]
- 109600212: ribonuclease P protein subunit P38 [K14523; EC 3.1.26.5]
- Rpp25 (109601576): ribonuclease P protein subunit p25-like protein [K14525; EC 3.1.26.5]
- 109603372: ribonuclease P protein subunit p20 isoform X1 [K14527; EC 3.1.26.5]
- 109597209: uncharacterized protein LOC109597209 [K14530; EC 3.1.26.5]
- 109599307: ribosome assembly protein 1 [K14536; EC 3.6.5.-]
- 109601874: nuclear GTP-binding protein [K14537]
- 109602566: guanine nucleotide-binding protein-like 3 homolog [K14538]
- 109594157: large subunit GTPase 1 [K14539; EC 3.6.1.-]
- Mat89Ba (109595268): U3 small nucleolar RNA-associated protein 22 [K14544]
- 109599773: ribosomal RNA-processing protein 7 [K14545]
- 109600222: U3 small nucleolar RNA-associated protein 5 [K14546]
- l(3)72Dn (109604274): U3 small nucleolar RNA-associated protein 4 [K14548]
- 109599611: U3 small nucleolar RNA-associated protein 15 [K14549]
- l(2)05287 (109596802): NET1-associated nuclear protein 1 (U3 small nucleolar RNA-associated protein 17) [K14552]
- wcd (109599949): U3 small nucleolar RNA-associated protein 18 [K14553]
- 109599601: U3 small nucleolar RNA-associated protein 21 [K14554]
- 109608866: U3 small nucleolar RNA-associated protein 13 [K14555]
- 109605150: U3 small nucleolar RNA-associated protein 12 [K14556]
- 109604627: U3 small nucleolar RNA-associated protein 6 [K14557]
- 109595757: periodic tryptophan protein 2 [K14558]
- 109608477: U3 small nucleolar RNA-associated protein MPP10 [K14559]
- 109601120: U3 small nucleolar ribonucleoprotein protein IMP3 [K14560]
- 109605133: U3 small nucleolar ribonucleoprotein protein IMP4 [K14561]
- Fib (109601920): rRNA 2'-O-methyltransferase fibrillarin [K14563; EC 2.1.1.-]
- 109601930: nucleolar protein 56 [K14564]
- 109594051: nucleolar protein 58 [K14565]
- Bka (109593966): U3 small nucleolar RNA-associated protein 24 [K14566]
- 109609261: U3 small nucleolar RNA-associated protein 14 [K14567]
- 109595394: ribosomal RNA small subunit methyltransferase NEP1 [K14568; EC 2.1.1.260]
- 109595833: ribosome biogenesis protein BMS1 [K14569]
- prage (109609123): uncharacterized protein LOC109609123 isoform X1 [K14570; EC 3.1.-.-]
- smid (109604892): ribosome biogenesis ATPase [K14571]
- 109594296: midasin [K14572]
- 109601135: nucleolar protein 4 [K14573]
- Sbds (109594495): ribosome maturation protein SDO1 [K14574]
- 109598535: ATPase family gene 2 protein homolog A [K14575]
- Ak6 (109598808): adenylate kinase isoenzyme 6 [K18532; EC 2.7.4.3]

Name of this pathway: Ribosome biogenesis in eukaryotes - Aethina tumida (small hive beetle)
KEGG pathway atd03008
Class: Genetic Information Processing > Translation

Ribosomes are the cellular factories responsible for making proteins. In eukaryotes, ribosome biogenesis involves the production and correct assembly of four rRNAs and about 80 ribosomal proteins. It requires hundreds of factors not present in the mature particle. In the absence of these proteins, ribosome biogenesis is stalled and cell growth is terminated even under optimal growth conditions. The primary pre-rRNA transcript is assembled into the 90S pre-ribosome, which contains both 40S and 60S assembly factors. Within this complex, the pre-rRNA is cleaved. pre-60S ribosomes are subjected to several sequential processing steps in the nucleoplasm involving numerous assembly intermediates before it is exported to the cytoplasm and matured into the 60S ribosomal subunit. The pre-40S ribosome is matured to the small ribosomal subunit in the cytoplasm by cleavage.
